# Lipid metabolism > lipid degradation > glycerol metabolism > glycerol kinase

Organism: Brachypodium distachyon
Source: MapMan bin assignment (PLAZA 5.0)

Genes assigned to this bin (1):
- LOC100831505 (glycerol kinase)

Identifier: 5.7.4.2
Parent bin: Lipid metabolism > lipid degradation > glycerol metabolism
